UMP biosynthesis via de novo pathway in Amycolatopsis camponoti

Class: Pyrimidine metabolism. Proteins placed by automatic annotation (unreviewed entries).

Sub-pathway: (S)-dihydroorotate from bicarbonate
Step 1 of 3: carbamoyl-phosphate synthase (glutamine-hydrolyzing) (EC 6.3.5.5); glutaminase (EC 3.5.1.2). Genes: carA (AA23TX_02202, A0A6I8LJD3)
  hydrogencarbonate + L-glutamine + 2 ATP + H2O = carbamoyl phosphate + L-glutamate + 2 ADP + phosphate + 2 H(+) [RHEA:18633]
  L-glutamine + H2O = L-glutamate + NH4(+) [RHEA:15889]
Step 1 of 3: carbamoyl-phosphate synthase (glutamine-hydrolyzing) (EC 6.3.5.5); carbamoyl-phosphate synthase (ammonia) (EC 6.3.4.16). Genes: carB (AA23TX_02203, A0A6I8LJU8)
  hydrogencarbonate + L-glutamine + 2 ATP + H2O = carbamoyl phosphate + L-glutamate + 2 ADP + phosphate + 2 H(+) [RHEA:18633]
  hydrogencarbonate + NH4(+) + 2 ATP = carbamoyl phosphate + 2 ADP + phosphate + 2 H(+) [RHEA:18029]
Step 2 of 3: aspartate carbamoyltransferase (EC 2.1.3.2). Genes: pyrB (AA23TX_02199, A0A6I8LLC7)
  carbamoyl phosphate + L-aspartate = N-carbamoyl-L-aspartate + phosphate + H(+) [RHEA:20013]
Step 3 of 3: dihydroorotase (EC 3.5.2.3). Genes: pyrC (AA23TX_02200, A0A6I8LPW5)
  (S)-dihydroorotate + H2O = N-carbamoyl-L-aspartate + H(+) [RHEA:24296]

Sub-pathway: orotate from (S)-dihydroorotate (quinone route)
Step 1 of 1: dihydroorotate dehydrogenase (quinone) (EC 1.3.5.2). Genes: pyrD (AA23TX_06003, A0A6I8LV19)
  (S)-dihydroorotate + a quinone = orotate + a quinol [RHEA:30187]

Sub-pathway: UMP from orotate
Step 1 of 2: orotate phosphoribosyltransferase (EC 2.4.2.10). Genes: pyrE (AA23TX_08170, A0A6I8M6Q0)
  orotidine 5'-phosphate + diphosphate = orotate + 5-phospho-alpha-D-ribose 1-diphosphate [RHEA:10380]
Step 2 of 2: orotidine-5'-phosphate decarboxylase (EC 4.1.1.23). Genes: pyrF (AA23TX_02204, A0A6I8LJH4)
  orotidine 5'-phosphate + H(+) = UMP + CO2 [RHEA:11596]

Not placed at a step:
Member: dihydrouracil dehydrogenase (NAD(+)) (EC 1.3.1.1). Genes: AA23TX_07412 (A0A6I8LYX2)
  5,6-dihydrothymine + NAD(+) = thymine + NADH + H(+) [RHEA:28791]
  5,6-dihydrouracil + NAD(+) = uracil + NADH + H(+) [RHEA:20189]
